Organism: Corynebacterium tuscaniense. Proteins placed by automatic annotation (unreviewed entries).

Sub-pathway: 1,4-dihydroxy-2-naphthoate from chorismate
Step 2 of 7: 2-succinyl-5-enolpyruvyl-6-hydroxy-3-cyclohexene-1-carboxylic-acid synthase (EC 2.2.1.9). Genes: menD (CJ203_08610, A0A2N6T3R1)
  isochorismate + 2-oxoglutarate + H(+) = 5-enolpyruvoyl-6-hydroxy-2-succinyl-cyclohex-3-ene-1-carboxylate + CO2 [RHEA:25593]
Step 4 of 7: o-succinylbenzoate synthase (EC 4.2.1.113). Genes: menC (CJ203_08620, A0A2N6T3N9)
  (1R,6R)-6-hydroxy-2-succinyl-cyclohexa-2,4-diene-1-carboxylate = 2-succinylbenzoate + H2O [RHEA:10196]
Step 6 of 7: 1,4-dihydroxy-2-naphthoyl-CoA synthase (EC 4.1.3.36). Genes: menB (CJ203_08625, A0A2N6T3P5)
  2-succinylbenzoyl-CoA + H(+) = 1,4-dihydroxy-2-naphthoyl-CoA + H2O [RHEA:26562]

Pathway: 1,4-dihydroxy-2-naphthoate biosynthesis (quinol/quinone metabolism) in Corynebacterium tuscaniense.
